A KEGG organism pathway
Organism: Candidatus Saccharimonas aalborgensis (Prokaryotes > Bacteria > Bacteria incertae sedis > Saccharimonas)
Projected from a reference pathway through KEGG orthologs, so not all of it need apply to this organism.

Genes:
* rplA (L336_0954): large subunit ribosomal protein L1 [K02863]
* rplJ (L336_0942): large subunit ribosomal protein L10 [K02864]
* rplK (L336_0964): large subunit ribosomal protein L11 [K02867]
* rplNA (L336_1012): large subunit ribosomal protein L14 [K02874]
* rplO (L336_1003): large subunit ribosomal protein L15 [K02876]
* rplP (L336_1015): large subunit ribosomal protein L16 [K02878]
* rplQ (L336_0994): large subunit ribosomal protein L17 [K02879]
* rplR (L336_1005): large subunit ribosomal protein L18 [K02881]
* rplB (L336_1020): ribosomal protein L2 (BL2) [K02886]
* rplT (L336_0681): large subunit ribosomal protein L20 [K02887]
* rplU (L336_0731): large subunit ribosomal protein L21 [K02888]
* rplV (L336_1018): large subunit ribosomal protein L22 [K02890]
* rplW (L336_1022): large subunit ribosomal protein L23 [K02892]
* rplX (L336_1011): large subunit ribosomal protein L24 [K02895]
* rplY (L336_0248): large subunit ribosomal protein L25 [K02897]
* rpmA (L336_0775): large subunit ribosomal protein L27 [K02899]
* rpmB (L336_CDS673747D): large subunit ribosomal protein L28 [K02902]
* rpmC (L336_1014): large subunit ribosomal protein L29 [K02904]
* rplC (L336_1024): large subunit ribosomal protein L3 [K02906]
* rpmEB (L336_0741): large subunit ribosomal protein L31 [K02909]
* rpmG (L336_0979): large subunit ribosomal protein L33 [K02913]
* rpmI (L336_CDS675750D): large subunit ribosomal protein L35 [K02916]
* rplD (L336_1023): large subunit ribosomal protein L4 [K02926]
* rplE (L336_1010): large subunit ribosomal protein L5 [K02931]
* rplL (L336_0941): large subunit ribosomal protein L7/L12 [K02935]
* rpfA (L336_0702): small subunit ribosomal protein S1 [K02945]
* rpsK (L336_0997): small subunit ribosomal protein S11 [K02948]
* rpsL (L336_0018): small subunit ribosomal protein S12 [K02950]
* rpsM (L336_0998): small subunit ribosomal protein S13 [K02952]
* rpsN (L336_1009): small subunit ribosomal protein S14 [K02954]
* rpsO (L336_0624): small subunit ribosomal protein S15 [K02956]
* rpsP (L336_0135): small subunit ribosomal protein S16 [K02959]
* rpsQ (L336_1013): small subunit ribosomal protein S17 [K02961]
* rpsR (L336_0642): small subunit ribosomal protein S18 [K02963]
* rpsS (L336_1019): small subunit ribosomal protein S19 [K02965]
* rpsB (L336_0745): small subunit ribosomal protein S2 [K02967]
* rpsU (L336_0717): small subunit ribosomal protein S21 [K02970]
* rpsC (L336_1016): small subunit ribosomal protein S3 [K02982]
* rpsD (L336_0996): small subunit ribosomal protein S4 [K02986]
* rpsE (L336_1004): small subunit ribosomal protein S5 [K02988]
* rpsF (L336_0640): small subunit ribosomal protein S6 [K02990]
* rpsG (L336_0017): small subunit ribosomal protein S7 [K02992]
* rpsH (L336_1008): small subunit ribosomal protein S8 [K02994]
* rpsI (L336_0992): small subunit ribosomal protein S9 [K02996]

This pathway is Ribosome - Candidatus Saccharimonas aalborgensis.
KEGG pathway saal03010
Class: Genetic Information Processing > Translation
